Lipoate biosynthesis in Vescimonas fastidiosa MM35

Genome GCF_018326305.1 (Clostridia); 2 of 3 orthologous groups present.

- LipA, Lipoate synthase (COG0320; EC 2.8.1.8): KI236_RS11485 (WP_212822082.1, 286 aa)
  [[Fe-S] cluster scaffold protein carrying a second [4Fe-4S](2+) cluster] + N(6)-octanoyl-L-lysyl-[protein] + 2 oxidized [2Fe-2S]-[ferredoxin] + 2 S-adenosyl-L-methionine + 4 H(+) = [[Fe-S] cluster scaffold protein] + N(6)-[(R)-dihydrolipoyl]-L-lysyl-[protein] + 4 Fe(3+) + 2 hydrogen sulfide + 2 5'-deoxyadenosine + 2 L-methionine + 2 reduced [2Fe-2S]-[ferredoxin]
- LplA, Lipoate-protein ligase A (COG0095; EC 6.3.1.20): KI236_RS08130 (WP_212821003.1, 331 aa), KI236_RS11475 (WP_212822078.1, 315 aa), KI236_RS11490 (WP_212822085.1, 326 aa)
  L-lysyl-[lipoyl-carrier protein] + (R)-lipoate + ATP = N(6)-[(R)-lipoyl]-L-lysyl-[lipoyl-carrier protein] + AMP + diphosphate + H(+)
Not found in this genome: LipB (COG0321)
